# External stimuli response > gravity > sensing and signalling > transcription factor (SCR)

Organism: Malus domestica
Source: MapMan bin assignment (PLAZA 5.0)

Genes assigned to this bin (2):
- MD04G1181500
- MD12G1196300

Identifier: 26.3.1.5
Parent bin: External stimuli response > gravity > sensing and signalling
